Organism: Nitrosococcus halophilus Nc 4, genome GCF_000024725.1 (Gammaproteobacteria); 14 of 18 orthologous groups of one pathway present.

- Glk, Glucokinase (COG0837; EC 2.7.1.2): NHAL_RS14795 (WP_013033956.1, 335 aa)
  D-glucose + ATP = D-glucose 6-phosphate + ADP + H(+)
- Pgi, Glucose-6-phosphate isomerase (COG0166; EC 5.3.1.9): NHAL_RS05395 (WP_013032160.1, 556 aa)
  alpha-D-glucose 6-phosphate = beta-D-fructose 6-phosphate
- PfkA, 6-phosphofructokinase, ATP- or PPi-dependent (COG0205; EC 2.7.1.11;EC 2.7.1.90): NHAL_RS02470 (WP_013031587.1, 421 aa)
  beta-D-fructose 6-phosphate + ATP = beta-D-fructose 1,6-bisphosphate + ADP + H(+); beta-D-fructose 6-phosphate + diphosphate = beta-D-fructose 1,6-bisphosphate + phosphate + H(+)
- RbsK, 6-phosphofructokinase, ribokinase family (COG0524; EC 2.7.1.11): NHAL_RS02460 (WP_013031585.1, 293 aa), NHAL_RS17865 (WP_013034552.1, 310 aa), NHAL_RS19120 (WP_013034801.1, 304 aa)
  beta-D-fructose 6-phosphate + ATP = beta-D-fructose 1,6-bisphosphate + ADP + H(+)
- Fba, Fructose bisphosphate aldolase, class II (COG0191; EC 4.1.2.13): NHAL_RS16725 (WP_013034322.1, 354 aa)
  beta-D-fructose 1,6-bisphosphate = D-glyceraldehyde 3-phosphate + dihydroxyacetone phosphate
- FbaB, Fructose bisphosphate aldolase, class IA (COG1830; EC 4.1.2.13): NHAL_RS06590 (WP_013032392.1, 349 aa)
  beta-D-fructose 1,6-bisphosphate = D-glyceraldehyde 3-phosphate + dihydroxyacetone phosphate
- TpiA, Triosephosphate isomerase (COG0149; EC 5.3.1.1): NHAL_RS17965 (WP_013034571.1, 250 aa)
  D-glyceraldehyde 3-phosphate = dihydroxyacetone phosphate
- GapA, Glyceraldehyde-3-phosphate dehydrogenase (COG0057; EC 1.2.1.12): NHAL_RS16740 (WP_013034325.1, 337 aa)
  D-glyceraldehyde 3-phosphate + phosphate + NAD(+) = (2R)-3-phospho-glyceroyl phosphate + NADH + H(+)
- Pgk, 3-phosphoglycerate kinase (COG0126; EC 2.7.2.3): NHAL_RS16735 (WP_013034324.1, 392 aa)
  (2R)-3-phosphoglycerate + ATP = (2R)-3-phospho-glyceroyl phosphate + ADP
- GpmA, Phosphoglycerate mutase, BPG-dependent (COG0588; EC 5.4.2.11): NHAL_RS06660 (WP_013032406.1, 244 aa)
  (2R)-2-phosphoglycerate = (2R)-3-phosphoglycerate
- GpmI, Phosphoglycerate mutase, BPG-independent (COG0696; EC 5.4.2.12): NHAL_RS00110 (WP_013031140.1, 517 aa)
  (2R)-2-phosphoglycerate = (2R)-3-phosphoglycerate
- ApgM, Phosphoglycerate mutase, BPG-independent, archaeal type (COG3635; EC 5.4.2.12): NHAL_RS07675 (WP_013032601.1, 411 aa)
  (2R)-2-phosphoglycerate = (2R)-3-phosphoglycerate
- Eno, Enolase (COG0148; EC 4.2.1.11): NHAL_RS12995 (WP_013033615.1, 426 aa)
  (2R)-2-phosphoglycerate = phosphoenolpyruvate + H2O
- PykF, Pyruvate kinase (COG0469; EC 2.7.1.40): NHAL_RS14410 (WP_013033882.1, 492 aa), NHAL_RS16730 (WP_013034323.1, 488 aa)
  pyruvate + ATP = phosphoenolpyruvate + ADP + H(+)
Not found in this genome: Hxk (COG5026), OxdD (COG2140), Pfk2 (COG4809), Fba1 (COG3588)

Pathway or system: Glycolysis.
